ABC transporters - Staphylococcus debuckii
KEGG pathway sdb02010
Organism: Staphylococcus debuckii (Prokaryotes > Bacteria > Bacilli > Staphylococcus)
Projected from a reference pathway through KEGG orthologs, so not all of it need apply to this organism.
Class: Environmental Information Processing > Membrane transport

Interactions and regulation (reference wiring, genes placed by orthology):
Orthophosphate is linked to the complex of CNQ82_06985 [pstB] + pstA + pstC + CNQ82_07000 [pstS] (relation type not given).
Teichoic acid is linked to the complex of tagH/CNQ82_09200 [tagH] + CNQ82_09195 [tagG]/CNQ82_12565 [tagG] (relation type not given).
Hemine is linked to the complex of CNQ82_11295 [hrtA] + CNQ82_11300 [hrtB] (relation type not given).
Spermidine/Putrescine is linked to the complex of CNQ82_05350 [potA] + CNQ82_05355 [potB] + CNQ82_05360 [potC] + CNQ82_05365 [potD] (relation type not given).
Fe3+ is linked to the complex of CNQ82_02265 [afuC]/CNQ82_06225 [afuC] + CNQ82_02275 [afuB]/CNQ82_06230 [afuB] + CNQ82_02270 [afuA]/CNQ82_06235 [afuA] (relation type not given).
Molybdate is linked to the complex of CNQ82_10840 [modC] + modB + modA (relation type not given).
L-Cystine is linked to the complex of CNQ82_11525 [tcyC] + CNQ82_11530 [tcyB] + CNQ82_11535 [tcyA] (relation type not given).
L-Arginine/L-Lysine/L-Histidine is linked to the complex of CNQ82_08990 [artQ] + CNQ82_08985 [artR] (relation type not given).
Betaine/Choline/L-Proline is linked to the complex of CNQ82_01245 [proV] + CNQ82_01240 [proW] (relation type not given).
Betaine/Choline/L-Proline is linked to the complex of CNQ82_03530 [opuA]/CNQ82_11655 [opuA] + CNQ82_11640 [opuBD]/CNQ82_11650 [opuBD] + CNQ82_02285 [opuC]/CNQ82_03535 [opuC]/CNQ82_11645 [opuC] (relation type not given).
Colistin sulfate/Polymyxin B is linked to the complex of CNQ82_12480 [vraF] + CNQ82_12475 [vraG] (relation type not given).
D-Methionine is linked to the complex of CNQ82_02550 [metN]/CNQ82_03990 [metN] + CNQ82_02555 [metI]/CNQ82_03995 [metI] + CNQ82_02560 [metQ] group (CNQ82_02560 [metQ], CNQ82_04000 [metQ], CNQ82_09580 [metQ], CNQ82_12300 [metQ]) (relation type not given).
Oligopeptide is linked to the complex of CNQ82_04700 [oppF]/CNQ82_06500 [oppF] + CNQ82_04695 [oppD]/CNQ82_06495 [oppD] + CNQ82_04690 [oppC]/CNQ82_06490 [oppC] + CNQ82_04685 [oppB]/CNQ82_06485 [oppB] + CNQ82_04705 [oppA]/CNQ82_06505 [oppA] (relation type not given).
Fe(III)dicitrate is linked to the complex of CNQ82_06210 [fecB]/CNQ82_06660 [fecB]/CNQ82_10365 [fecB] + CNQ82_10360 [fecC] + fecD (relation type not given).
Manganese is linked to the complex of CNQ82_12610 [mntA] + CNQ82_12615 [mntB] + CNQ82_12620 [mntC] (relation type not given).
Zinc cation is linked to the complex of CNQ82_07725 [znuC] + CNQ82_07720 [znuB] + CNQ82_11830 [znuA] (relation type not given).
Biotin is linked to CNQ82_10890 [bioY] (relation type not given).
Biotin is linked to the complex of CNQ82_02790 [ecfT]/CNQ82_05220 [ecfT]/CNQ82_10530 [ecfT] + CNQ82_10540 [ecfA1] + CNQ82_10890 [bioY] + CNQ82_10535 [ecfA2] (relation type not given).

Genes:
modA (CNQ82_10850): molybdate ABC transporter substrate-binding protein [K02020]
modB (CNQ82_10845): molybdate ABC transporter permease subunit [K02018]
CNQ82_10840: ATP-binding cassette domain-containing protein [K02017; EC 7.3.2.5]
CNQ82_02270: extracellular solute-binding protein [K02012]
CNQ82_06235: extracellular solute-binding protein [K02012]
CNQ82_02275: iron ABC transporter permease [K02011]
CNQ82_06230: ABC transporter permease subunit [K02011]
CNQ82_02265: ABC transporter ATP-binding protein [K02010; EC 7.2.2.7]
CNQ82_06225: ABC transporter ATP-binding protein [K02010; EC 7.2.2.7]
CNQ82_05365: spermidine/putrescine ABC transporter substrate-binding protein [K11069]
CNQ82_05360: ABC transporter permease [K11070]
CNQ82_05355: ABC transporter permease [K11071]
CNQ82_05350: ABC transporter ATP-binding protein [K11072; EC 7.6.2.11]
CNQ82_01240: ABC transporter permease subunit [K02001]
CNQ82_01245: glycine betaine/L-proline ABC transporter ATP-binding protein [K02000; EC 7.6.2.9]
CNQ82_02285: osmoprotectant ABC transporter substrate-binding protein [K05845]
CNQ82_03535: ABC transporter permease/substrate-binding protein [K05845]
CNQ82_11645: osmoprotectant ABC transporter substrate-binding protein [K05845]
CNQ82_11640: ABC transporter permease [K05846]
CNQ82_11650: ABC transporter permease [K05846]
CNQ82_03530: ABC transporter ATP-binding protein [K05847; EC 7.6.2.9]
CNQ82_11655: ATP-binding cassette domain-containing protein [K05847; EC 7.6.2.9]
CNQ82_01335: D-ribose pyranase [K06726; EC 5.4.99.62]
CNQ82_07000: PstS family phosphate ABC transporter substrate-binding protein [K02040]
pstC (CNQ82_06995): phosphate ABC transporter permease subunit PstC [K02037]
pstA (CNQ82_06990): phosphate ABC transporter permease PstA [K02038]
CNQ82_06985: phosphate ABC transporter ATP-binding protein [K02036; EC 7.3.2.1]
CNQ82_11535: amino acid ABC transporter substrate-binding protein [K02424]
CNQ82_11530: amino acid ABC transporter permease [K10009]
CNQ82_11525: amino acid ABC transporter ATP-binding protein [K10010; EC 7.4.2.1]
CNQ82_08990: ABC transporter permease subunit [K17077]
CNQ82_08985: amino acid ABC transporter ATP-binding protein [K23060; EC 7.4.2.1]
CNQ82_02560: MetQ/NlpA family ABC transporter substrate-binding protein [K02073]
CNQ82_04000: MetQ/NlpA family ABC transporter substrate-binding protein [K02073]
CNQ82_09580: methionine ABC transporter substrate-binding protein [K02073]
CNQ82_12300: MetQ/NlpA family ABC transporter substrate-binding protein [K02073]
CNQ82_02555: ABC transporter permease [K02072]
CNQ82_03995: ABC transporter permease [K02072]
CNQ82_02550: ATP-binding cassette domain-containing protein [K02071]
CNQ82_03990: methionine ABC transporter ATP-binding protein [K02071]
CNQ82_04705: peptide ABC transporter substrate-binding protein [K15580]
CNQ82_06505: peptide ABC transporter substrate-binding protein [K15580]
CNQ82_04685: ABC transporter permease [K15581]
CNQ82_06485: ABC transporter permease [K15581]
CNQ82_04690: ABC transporter permease [K15582]
CNQ82_06490: ABC transporter permease [K15582]
CNQ82_04695: ABC transporter ATP-binding protein [K15583]
CNQ82_06495: ABC transporter ATP-binding protein [K15583]
CNQ82_04700: ABC transporter ATP-binding protein [K10823]
CNQ82_06500: ATP-binding cassette domain-containing protein [K10823]
CNQ82_06210: iron citrate ABC transporter substrate-binding protein [K23181]
CNQ82_06660: iron citrate ABC transporter substrate-binding protein [K23181]
CNQ82_10365: iron citrate ABC transporter substrate-binding protein [K23181]
fecD (CNQ82_10355): iron-dicitrate transporter subunit FecD [K23182]
CNQ82_10360: iron ABC transporter permease [K23183]
CNQ82_12620: metal ABC transporter substrate-binding protein [K19975]
CNQ82_12615: metal ABC transporter permease [K19976]
CNQ82_12610: metal ABC transporter ATP-binding protein [K19973; EC 7.2.2.5]
CNQ82_11830: ABC transporter substrate-binding protein [K09815]
CNQ82_07720: metal ABC transporter permease [K09816]
CNQ82_07725: metal ABC transporter ATP-binding protein [K09817; EC 7.2.2.20]
CNQ82_10890: biotin transporter BioY [K03523]
CNQ82_02790: energy-coupling factor transporter transmembrane protein EcfT [K16785]
CNQ82_05220: energy-coupling factor transporter transmembrane protein EcfT [K16785]
CNQ82_10530: energy-coupling factor transporter transmembrane protein EcfT [K16785]
CNQ82_10540: energy-coupling factor transporter ATPase [K16786; EC 7.-.-.-]
CNQ82_10535: energy-coupling factor transporter ATPase [K16787; EC 7.-.-.-]
CNQ82_09195: hypothetical protein [K09692]
CNQ82_12565: ABC transporter permease [K09692]
CNQ82_09200: ABC transporter ATP-binding protein [K09693; EC 7.5.2.4]
tagH (CNQ82_12570): teichoic acids export ABC transporter ATP-binding subunit TagH [K09693; EC 7.5.2.4]
CNQ82_11300: ABC transporter permease [K09813]
CNQ82_11295: ABC transporter ATP-binding protein [K09814; EC 7.6.2.-]
CNQ82_12475: ABC transporter permease [K19080]
CNQ82_12480: ABC transporter ATP-binding protein [K19079]
CNQ82_02800: ABC transporter ATP-binding protein [K14698; EC 7.-.-.-]
CNQ82_02805: ABC transporter ATP-binding protein [K14699; EC 7.-.-.-]
CNQ82_11845: ATP-binding cassette domain-containing protein [K18889]
CNQ82_11840: ABC transporter ATP-binding protein [K18890]
CNQ82_12540: ABC transporter ATP-binding protein [K18104; EC 7.6.2.2]
cydC (CNQ82_12365): thiol reductant ABC exporter subunit CydC [K16012]
CNQ82_12370: ABC transporter ATP-binding protein/permease [K16013]
